Mureine biosynthesis in Mesorhizobium japonicum MAFF 303099

Genome GCF_000009625.1 (Alphaproteobacteria); 11 of 11 orthologous groups present.

- MurA, UDP-N-acetylglucosamine enolpyruvyl transferase (COG0766; EC 2.5.1.7): MAFF_RS26390 (WP_010914066.1, 430 aa), MAFF_RS29610 (WP_010914704.1, 418 aa)
  phosphoenolpyruvate + UDP-N-acetyl-alpha-D-glucosamine = UDP-N-acetyl-3-O-(1-carboxyvinyl)-alpha-D-glucosamine + phosphate
- MurB, UDP-N-acetylmuramate dehydrogenase (COG0812; 1.3.1.98): MAFF_RS07320 (WP_044548032.1, 321 aa)
  UDP-N-acetyl-alpha-D-muramate + NADP(+) = UDP-N-acetyl-3-O-(1-carboxyvinyl)-alpha-D-glucosamine + NADPH + H(+)
- MurC, UDP-N-acetylmuramate-alanine ligase (COG0773; EC 6.3.2.8): MAFF_RS07325 (WP_010910253.1, 466 aa)
  UDP-N-acetyl-alpha-D-muramate + L-alanine + ATP = UDP-N-acetyl-alpha-D-muramoyl-L-alanine + ADP + phosphate + H(+)
- MurD, UDP-N-acetylmuramoylalanine-D-glutamate ligase (COG0771; EC 6.3.2.9): MAFF_RS07340 (WP_010910256.1, 466 aa)
  UDP-N-acetyl-alpha-D-muramoyl-L-alanine + D-glutamate + ATP = UDP-N-acetyl-alpha-D-muramoyl-L-alanyl-D-glutamate + ADP + phosphate + H(+)
- MurE, UDP-N-acetylmuramyl tripeptide synthase (COG0769; EC 6.3.2.13): MAFF_RS07355 (WP_010910259.1, 484 aa)
  UDP-N-acetyl-alpha-D-muramoyl-L-alanyl-D-glutamate + meso-2,6-diaminopimelate + ATP = UDP-N-acetyl-alpha-D-muramoyl-L-alanyl-gamma-D-glutamyl-meso-2,6-diaminopimelate + ADP + phosphate + H(+)
- MurF, UDP-N-acetylmuramyl pentapeptide synthase (COG0770; EC 6.3.2.10): MAFF_RS07350 (WP_010910258.1, 477 aa)
  UDP-N-acetyl-alpha-D-muramoyl-L-alanyl-gamma-D-glutamyl-L-lysine + D-alanyl-D-alanine + ATP = UDP-N-acetyl-alpha-D-muramoyl-L-alanyl-gamma-D-glutamyl-L-lysyl-D-alanyl-D-alanine + ADP + phosphate + H(+)
- Rfe, UDP-N-acetylmuramyl pentapeptide phosphotransferase/UDP-N-acetylglucosamine-1-phosphate transferase (COG0472; EC 2.7.8.13): MAFF_RS07345 (WP_010910257.1, 360 aa)
  UDP-N-acetyl-alpha-D-muramoyl-L-alanyl-gamma-D-glutamyl-L-lysyl-D-alanyl-D-alanine + di-trans,octa-cis-undecaprenyl phosphate = Mur2Ac(oyl-L-Ala-gamma-D-Glu-L-Lys-D-Ala-D-Ala)-di-trans,octa-cis-undecaprenyl diphosphate + UMP
- MurG, UDP-N-acetylglucosamine:LPS N-acetylglucosamine transferase (COG0707; EC 2.4.1.227): MAFF_RS07330 (WP_010910254.1, 375 aa)
  Mur2Ac(oyl-L-Ala-gamma-D-Glu-L-Lys-D-Ala-D-Ala)-di-trans,octa-cis-undecaprenyl diphosphate + UDP-N-acetyl-alpha-D-glucosamine = beta-D-GlcNAc-(1->4)-Mur2Ac(oyl-L-Ala-gamma-D-Glu-L-Lys-D-Ala-D-Ala)-di-trans,octa-cis-undecaprenyl diphosphate + UDP + H(+)
- MurI, Glutamate racemase (COG0796; EC 5.1.1.3): MAFF_RS01250 (WP_044547414.1, 262 aa)
  L-glutamate = D-glutamate
- DdlA, D-alanine-D-alanine ligase (COG1181; EC 6.3.2.4): MAFF_RS07315 (WP_010910251.1, 308 aa), MAFF_RS08330 (WP_010910447.1, 357 aa), MAFF_RS19535 (WP_044551081.1, 357 aa)
  2 D-alanine + ATP = D-alanyl-D-alanine + ADP + phosphate + H(+)
- Alr, Alanine racemase (COG0787; EC 5.1.1.1): MAFF_RS16700 (WP_010912105.1, 381 aa), MAFF_RS25395 (WP_010913858.1, 397 aa), MAFF_RS36410 (WP_010915793.1, 388 aa)
  L-alanine = D-alanine
